Peptidoglycan biosynthesis in Brevibacillus fortis

Class: Cell wall biogenesis. Proteins placed by automatic annotation (unreviewed entries).

Member: D-alanine--D-alanine ligase (EC 6.3.2.4). Genes: ddl (C7R93_23700, A0A2P7UQK8), vanG (C7R93_23125, A0A2P7UQW0), ddl (C7R93_12030, A0A2P7V8C3)
  2 D-alanine + ATP = D-alanyl-D-alanine + ADP + phosphate + H(+) [RHEA:11224]
Member: UDP-N-acetylmuramate dehydrogenase (EC 1.3.1.98). Genes: murB (C7R93_17615, A0A2P7V289), murB (C7R93_18220, A0A2P7V2K5)
  UDP-N-acetyl-alpha-D-muramate + NADP(+) = UDP-N-acetyl-3-O-(1-carboxyvinyl)-alpha-D-glucosamine + NADPH + H(+) [RHEA:12248]
Member: glutamate racemase (EC 5.1.1.3). Genes: murI (C7R93_14115, A0A2P7V7E7)
  L-glutamate = D-glutamate [RHEA:12813]
Member: UDP-N-acetylmuramoyl-L-alanine--D-glutamate ligase (EC 6.3.2.9). Genes: murD (C7R93_17630, A0A2P7V2A7)
  UDP-N-acetyl-alpha-D-muramoyl-L-alanine + D-glutamate + ATP = UDP-N-acetyl-alpha-D-muramoyl-L-alanyl-D-glutamate + ADP + phosphate + H(+) [RHEA:16429]
Member: UDP-N-acetylglucosamine 1-carboxyvinyltransferase (EC 2.5.1.7). Genes: murA (C7R93_17610, A0A2P7V2C6), murA (C7R93_15710, A0A2P7V6I3), murA (C7R93_15985, A0A2P7V6N4)
  phosphoenolpyruvate + UDP-N-acetyl-alpha-D-glucosamine = UDP-N-acetyl-3-O-(1-carboxyvinyl)-alpha-D-glucosamine + phosphate [RHEA:18681]
Member: UDP-N-acetylmuramate--L-alanine ligase (EC 6.3.2.8). Genes: murC (C7R93_13925, A0A2P7V7C2)
  UDP-N-acetyl-alpha-D-muramate + L-alanine + ATP = UDP-N-acetyl-alpha-D-muramoyl-L-alanine + ADP + phosphate + H(+) [RHEA:23372]
Member: UDP-N-acetylmuramoyl-L-alanyl-D-glutamate--2,6-diaminopimelate ligase (EC 6.3.2.13). Genes: murE (C7R93_17640, A0A2P7V293)
  UDP-N-acetyl-alpha-D-muramoyl-L-alanyl-D-glutamate + meso-2,6-diaminopimelate + ATP = UDP-N-acetyl-alpha-D-muramoyl-L-alanyl-gamma-D-glutamyl-meso-2,6-diaminopimelate + ADP + phosphate + H(+) [RHEA:23676]
Member: UDP-N-acetylmuramoyl-tripeptide--D-alanyl-D-alanine ligase (EC 6.3.2.10). Genes: murF (C7R93_23750, A0A2P7UQL7)
  D-alanyl-D-alanine + UDP-N-acetyl-alpha-D-muramoyl-L-alanyl-gamma-D-glutamyl-meso-2,6-diaminopimelate + ATP = UDP-N-acetyl-alpha-D-muramoyl-L-alanyl-gamma-D-glutamyl-meso-2,6-diaminopimeloyl-D-alanyl-D-alanine + ADP + phosphate + H(+) [RHEA:28374]
Member: phospho-N-acetylmuramoyl-pentapeptide-transferase (EC 2.7.8.13). Genes: mraY (C7R93_17635, A0A2P7V2B9)
  UDP-N-acetyl-alpha-D-muramoyl-L-alanyl-gamma-D-glutamyl-meso-2,6-diaminopimeloyl-D-alanyl-D-alanine + di-trans,octa-cis-undecaprenyl phosphate = di-trans,octa-cis-undecaprenyl diphospho-N-acetyl-alpha-D-muramoyl-L-alanyl-D-glutamyl-meso-2,6-diaminopimeloyl-D-alanyl-D-alanine + UMP [RHEA:28386]
Member: undecaprenyldiphospho-muramoylpentapeptide beta-N-acetylglucosaminyltransferase (EC 2.4.1.227). Genes: murG (C7R93_28060, A0A2P7UIL2), murG (C7R93_17620, A0A2P7V2C1), murG (C7R93_04555, A0A2P7VL40)
  di-trans,octa-cis-undecaprenyl diphospho-N-acetyl-alpha-D-muramoyl-L-alanyl-D-glutamyl-meso-2,6-diaminopimeloyl-D-alanyl-D-alanine + UDP-N-acetyl-alpha-D-glucosamine = di-trans,octa-cis-undecaprenyl diphospho-[N-acetyl-alpha-D-glucosaminyl-(1->4)]-N-acetyl-alpha-D-muramoyl-L-alanyl-D-glutamyl-meso-2,6-diaminopimeloyl-D-alanyl-D-alanine + UDP + H(+) [RHEA:31227]
Other members. Genes: mviN (C7R93_26470, A0A2P7UKY8), C7R93_24015 (A0A2P7UPK3), amj (C7R93_15690, A0A2P7V6I1), C7R93_05215 (A0A2P7VIK3), C7R93_04080 (A0A2P7VKZ1), C7R93_01815 (A0A2P7VNN8)
